# Solute transport > carrier-mediated transport > CPA superfamily > CPA-1 family > proton:lithium/sodium cation antiporter (SOS1)

Organism: Amborella trichopoda
Source: MapMan bin assignment (PLAZA 5.0)

Genes assigned to this bin (1):
- ATR0598G076

Identifier: 24.2.8.1.2
Parent bin: Solute transport > carrier-mediated transport > CPA superfamily > CPA-1 family
